Pentose phosphate pathway - Capnocytophaga sp. H4358
KEGG pathway caph00030
Organism: Capnocytophaga sp. H4358 (Prokaryotes > Bacteria > Bacteroidota > Capnocytophaga)
Genes are placed on KEGG's reference pathway by orthology. The organism may not use every step.
Class: Metabolism > Carbohydrate metabolism

The pentose phosphate pathway is a process of glucose turnover that produces NADPH as reducing equivalents and pentoses as essential parts of nucleotides. There are two different phases in the pathway. One is irreversible oxidative phase in which glucose-6P is converted to ribulose-5P by oxidative decarboxylation, and NADPH is generated. The other is reversible non-oxidative phase in which phosphorylated sugars are interconverted to generate xylulose-5P, ribulose-5P, and ribose-5P. Phosphoribosyl pyrophosphate (PRPP) formed from ribose-5P is an activated compound used in the biosynthesis of histidine and purine/pyrimidine nucleotides. This pathway map also shows the Entner-Doudoroff pathway where 6-P-gluconate is dehydrated and then cleaved into pyruvate and glyceraldehyde-3P.

Pentose phosphate pathway, non-oxidative phase, fructose-6P => ribose-5P (module M00007, complete in this genome)
1) D-Fructose 6-phosphate + D-Glyceraldehyde 3-phosphate <=> D-Erythrose 4-phosphate + D-Xylulose 5-phosphate (R01067, EC 2.2.1.1). Catalysed by transketolase: CGC49_10410, CGC49_10440.
2) D-Erythrose 4-phosphate + D-Fructose 6-phosphate <=> Sedoheptulose 7-phosphate + D-Glyceraldehyde 3-phosphate. Sedoheptulose 7-phosphate + D-Glyceraldehyde 3-phosphate <=> D-Erythrose 4-phosphate + D-Fructose 6-phosphate (R08575, EC 2.2.1.2). Catalysed by transaldolase: fsa (CGC49_09145).
3) Sedoheptulose 7-phosphate + D-Glyceraldehyde 3-phosphate <=> D-Ribose 5-phosphate + D-Xylulose 5-phosphate (R01641, EC 2.2.1.1). Catalysed by transketolase: CGC49_10410, CGC49_10440.
4) D-Xylulose 5-phosphate <=> D-Ribulose 5-phosphate. D-Ribulose 5-phosphate <=> D-Xylulose 5-phosphate (R01529, EC 5.1.3.1). Catalysed by ribulose-phosphate 3-epimerase: CGC49_02465.
5) D-Ribulose 5-phosphate <=> D-Ribose 5-phosphate. D-Ribose 5-phosphate <=> D-Ribulose 5-phosphate (R01056, EC 5.3.1.6). Catalysed by ribose 5-phosphate isomerase B: rpiB (CGC49_06915).

Pentose phosphate pathway (Pentose phosphate cycle) (module M00004, partly present)
1) beta-D-Glucose 6-phosphate => D-Glucono-1,5-lactone 6-phosphate. Reaction R02736 or R10907. No gene is listed for this step.
2) D-Glucono-1,5-lactone 6-phosphate => 6-Phospho-D-gluconate. Reaction R02035. No gene is listed for this step.
3) 6-Phospho-D-gluconate => D-Ribulose 5-phosphate. Reaction R01528 or R10221. No gene is listed for this step.
4) D-Ribulose 5-phosphate <=> D-Xylulose 5-phosphate. Reaction R01529 (CGC49_02465), as in step 4 of module M00007.
5) From the product of step 3: D-Ribulose 5-phosphate <=> D-Ribose 5-phosphate. Reaction R01056 (rpiB), as in step 5 of module M00007.
6) D-Ribose 5-phosphate + D-Xylulose 5-phosphate <=> Sedoheptulose 7-phosphate + D-Glyceraldehyde 3-phosphate. Reaction R01641 (CGC49_10410, CGC49_10440), as in step 3 of module M00007.
7) Sedoheptulose 7-phosphate + D-Glyceraldehyde 3-phosphate <=> D-Erythrose 4-phosphate + D-Fructose 6-phosphate. Reaction R08575 (fsa), as in step 2 of module M00007.
8) D-Erythrose 4-phosphate + D-Xylulose 5-phosphate <=> D-Fructose 6-phosphate + D-Glyceraldehyde 3-phosphate. Reaction R01067 (CGC49_10410, CGC49_10440), as in step 1 of module M00007.
9) D-Fructose 6-phosphate <=> alpha-D-Glucose 6-phosphate. alpha-D-Glucose 6-phosphate <=> D-Fructose 6-phosphate (R13199, EC 5.3.1.9). Catalysed by glucose-6-phosphate isomerase: CGC49_04645.
10) alpha-D-Glucose 6-phosphate <=> beta-D-Glucose 6-phosphate (R02739, EC 5.3.1.9). Catalysed by glucose-6-phosphate isomerase: CGC49_04645.

Formaldehyde assimilation, ribulose monophosphate pathway (module M00345, partly present)
1) D-Ribulose 5-phosphate + Formaldehyde <=> D-arabino-Hex-3-ulose 6-phosphate. Reaction R05338. No gene is listed for this step.
2) D-arabino-Hex-3-ulose 6-phosphate <=> D-Fructose 6-phosphate. Reaction R05339. No gene is listed for this step.
3) D-Fructose 6-phosphate => D-Fructose 1,6-bisphosphate. ATP + D-Fructose 6-phosphate <=> ADP + D-Fructose 1,6-bisphosphate (R00756, EC 2.7.1.11). Catalysed by 6-phosphofructokinase 1: pfkA (CGC49_00800).
4) D-Fructose 1,6-bisphosphate <=> D-Glyceraldehyde 3-phosphate. D-Fructose 1,6-bisphosphate <=> Glycerone phosphate + D-Glyceraldehyde 3-phosphate (R01068, EC 4.1.2.13). Catalysed by fructose-bisphosphate aldolase, class II: CGC49_00440.

Further reactions
- D-Ribose 5-phosphate <=> 5-Phospho-alpha-D-ribose 1-diphosphate. ATP + D-Ribose 5-phosphate <=> AMP + 5-Phospho-alpha-D-ribose 1-diphosphate (R01049, EC 2.7.6.1). Catalysed by ribose-phosphate pyrophosphokinase: CGC49_06840.
- D-Glyceraldehyde 3-phosphate => 3-Phospho-D-glycerate. D-Glyceraldehyde 3-phosphate + NADP+ + H2O <=> 3-Phospho-D-glycerate + NADPH + H+ (R01058, EC 1.2.1.9). Catalysed by glyceraldehyde-3-phosphate dehydrogenase (NADP+): CGC49_06495.
- D-Fructose 1,6-bisphosphate => D-Fructose 6-phosphate. D-Fructose 1,6-bisphosphate + H2O <=> D-Fructose 6-phosphate + Orthophosphate (R00762, EC 3.1.3.11). Catalysed by fructose-1,6-bisphosphatase I: CGC49_07320.
- alpha-D-Glucose 6-phosphate <=> beta-D-Fructose 6-phosphate (R02740, EC 5.3.1.9). Catalysed by glucose-6-phosphate isomerase: CGC49_04645.
- alpha-D-Ribose 1-phosphate <=> D-Ribose 5-phosphate (R01057, EC 5.4.2.2). Catalysed by phosphoglucomutase: CGC49_11045.
- 2-Deoxy-D-ribose 5-phosphate <=> D-Glyceraldehyde 3-phosphate. 2-Deoxy-D-ribose 5-phosphate <=> D-Glyceraldehyde 3-phosphate + Acetaldehyde (R01066, EC 4.1.2.4). Catalysed by deoxyribose-phosphate aldolase: deoC (CGC49_03725).

Modules complete in this genome
- PRPP biosynthesis, ribose-5P => PRPP (M00005)
- Pentose phosphate pathway, non-oxidative phase, fructose-6P => ribose-5P (M00007)
